Organism: Pontivivens ytuae MT2928, genome GCF_015679265.1 (Alphaproteobacteria); 5 of 7 orthologous groups of one pathway present.

- PncA, Ureidoacrylate amidohydrolase (COG1335; EC 3.5.1.110): I0K15_RS03325 (WP_230374268.1, 232 aa), I0K15_RS06705 (WP_196104618.1, 207 aa), I0K15_RS15720 (WP_196102436.1, 201 aa)
  (1) (Z)-3-ureidoacrylate + H2O + H(+) = (Z)-3-aminoacrylate + NH4(+) + CO2. (2) (Z)-2-methylureidoacrylate + H2O + H(+) = (Z)-2-methylaminoacrylate + NH4(+) + CO2
- RidA, Enamine deaminase RidA (COG0251; EC 3.5.99.10): I0K15_RS01835 (WP_196103756.1, 128 aa), I0K15_RS06945 (WP_196104664.1, 150 aa), I0K15_RS08720 (WP_196105048.1, 135 aa), I0K15_RS09315 (WP_196105162.1, 130 aa), I0K15_RS13970 (WP_196102119.1, 129 aa), I0K15_RS18215 (WP_196102898.1, 134 aa), I0K15_RS18745 (WP_196102998.1, 130 aa), I0K15_RS19155 (WP_196103075.1, 127 aa)
  (1) 2-iminobutanoate + H2O = 2-oxobutanoate + NH4(+). (2) 2-iminopropanoate + H2O = pyruvate + NH4(+)
- NfnB, Malonic semialdehyde reductase (COG0778; EC 1.1.1.298): I0K15_RS09415 (WP_196105182.1, 221 aa), I0K15_RS13240 (WP_196105469.1, 192 aa), I0K15_RS13885 (WP_196102103.1, 209 aa)
  3-hydroxypropanoate + NADP(+) = 3-oxopropanoate + NADPH + H(+)
- YdfG, 3-hydroxy acid dehydrogenase (COG4221; 1.1.1.298;EC 1.1.1.381): I0K15_RS00555 (WP_196103513.1, 267 aa), I0K15_RS01930 (WP_196103774.1, 224 aa), I0K15_RS06550 (WP_196104589.1, 244 aa), I0K15_RS06880 (WP_196104652.1, 251 aa), I0K15_RS08895 (WP_196105081.1, 224 aa), I0K15_RS13295 (WP_196101994.1, 247 aa), I0K15_RS18490 (WP_196102950.1, 219 aa)
  3-hydroxypropanoate + NADP(+) = 3-oxopropanoate + NADPH + H(+); L-allo-threonine + NADP(+) = aminoacetone + CO2 + NADPH
- RutF, NADH-flavin reductase (COG1853; EC 1.5.1.42): I0K15_RS08300 (WP_196104975.1, 155 aa), I0K15_RS10830 (WP_196101534.1, 201 aa)
  FMNH2 + NAD(+) = FMN + NADH + 2 H(+)
Not found in this genome: SsuD (COG2141), UraA (COG2233)

Pathway or system: Pyrimidine degradation.
